Metabolism of xenobiotics by cytochrome P450 - Ceratina calcarata (carpenter bee)
KEGG pathway ccal00980
Organism: Ceratina calcarata (carpenter bee) (Eukaryotes > Animals > Insects > Hymenoptera)
Projected from a reference pathway through KEGG orthologs, so not all of it need apply to this organism.
Class: Metabolism > Xenobiotics biodegradation and metabolism

## Reactions
  (1R,2S)-Naphthalene 1,2-oxide => (1R)-Hydroxy-(2R)-glutathionyl-1,2-dihydronaphthalene. (1R,2S)-Naphthalene 1,2-oxide + Glutathione <=> (1R)-Hydroxy-(2R)-glutathionyl-1,2-dihydronaphthalene (R07002, EC 2.5.1.18). Catalysed by glutathione S-transferase: 108623276, 108624413, 108628070, 108628071, 108631829, 108631875, 108632622, 113463808; prostaglandin-H2 D-isomerase / glutathione transferase: 108625879, GstS4 (108625887), 108625888, 108628166, 108628850, 108629542, 108629543.
  1,2-Dihydronaphthalene-1,2-diol => Naphthalene-1,2-diol. 1,2-Dihydronaphthalene-1,2-diol + NADP+ <=> Naphthalene-1,2-diol + NADPH + H+ (R07015, EC 1.3.1.20). Catalysed by dihydrodiol dehydrogenase / D-xylose 1-dehydrogenase (NADP): 108630663.
  (1S,2R)-Naphthalene 1,2-oxide => (1R)-Glutathionyl-(2R)-hydroxy-1,2-dihydronaphthalene. (1S,2R)-Naphthalene 1,2-oxide + Glutathione <=> (1R)-Glutathionyl-(2R)-hydroxy-1,2-dihydronaphthalene (R07003, EC 2.5.1.18). Catalysed by glutathione S-transferase: 108623276, 108624413, 108628070, 108628071, 108631829, 108631875, 108632622, 113463808; prostaglandin-H2 D-isomerase / glutathione transferase: 108625879, GstS4, 108625888, 108628166, 108628850, 108629542, 108629543.
  (1S,2R)-Naphthalene 1,2-oxide => (1S)-Hydroxy-(2S)-glutathionyl-1,2-dihydronaphthalene. (1S,2R)-Naphthalene 1,2-oxide + Glutathione <=> (1S)-Hydroxy-(2S)-glutathionyl-1,2-dihydronaphthalene (R07004, EC 2.5.1.18). Catalysed by glutathione S-transferase: 108623276, 108624413, 108628070, 108628071, 108631829, 108631875, 108632622, 113463808; prostaglandin-H2 D-isomerase / glutathione transferase: 108625879, GstS4, 108625888, 108628166, 108628850, 108629542, 108629543.
  1-Nitronaphthalene-7,8-oxide => 1-Nitro-7-hydroxy-8-glutathionyl-7,8-dihydronaphthalene. 1-Nitronaphthalene-7,8-oxide + Glutathione <=> 1-Nitro-7-hydroxy-8-glutathionyl-7,8-dihydronaphthalene (R07023, EC 2.5.1.18). Catalysed by glutathione S-transferase: 108623276, 108624413, 108628070, 108628071, 108631829, 108631875, 108632622, 113463808; prostaglandin-H2 D-isomerase / glutathione transferase: 108625879, GstS4, 108625888, 108628166, 108628850, 108629542, 108629543.
  1-Nitronaphthalene-7,8-oxide => 1-Nitro-7-glutathionyl-8-hydroxy-7,8-dihydronaphthalene. 1-Nitronaphthalene-7,8-oxide + Glutathione <=> 1-Nitro-7-glutathionyl-8-hydroxy-7,8-dihydronaphthalene (R07024, EC 2.5.1.18). Catalysed by glutathione S-transferase: 108623276, 108624413, 108628070, 108628071, 108631829, 108631875, 108632622, 113463808; prostaglandin-H2 D-isomerase / glutathione transferase: 108625879, GstS4, 108625888, 108628166, 108628850, 108629542, 108629543.
  1-Nitronaphthalene-5,6-oxide => 1-Nitro-5-hydroxy-6-glutathionyl-5,6-dihydronaphthalene. 1-Nitronaphthalene-5,6-oxide + Glutathione <=> 1-Nitro-5-hydroxy-6-glutathionyl-5,6-dihydronaphthalene (R07025, EC 2.5.1.18). Catalysed by glutathione S-transferase: 108623276, 108624413, 108628070, 108628071, 108631829, 108631875, 108632622, 113463808; prostaglandin-H2 D-isomerase / glutathione transferase: 108625879, GstS4, 108625888, 108628166, 108628850, 108629542, 108629543.
  1-Nitronaphthalene-5,6-oxide => 1-Nitro-5-glutathionyl-6-hydroxy-5,6-dihydronaphthalene. 1-Nitronaphthalene-5,6-oxide + Glutathione <=> 1-Nitro-5-glutathionyl-6-hydroxy-5,6-dihydronaphthalene (R07026, EC 2.5.1.18). Catalysed by glutathione S-transferase: 108623276, 108624413, 108628070, 108628071, 108631829, 108631875, 108632622, 113463808; prostaglandin-H2 D-isomerase / glutathione transferase: 108625879, GstS4, 108625888, 108628166, 108628850, 108629542, 108629543.
  Bromobenzene-3,4-oxide => 3,4-Dihydro-3-hydroxy-4-S-glutathionyl bromobenzene. Bromobenzene-3,4-oxide + Glutathione <=> 3,4-Dihydro-3-hydroxy-4-S-glutathionyl bromobenzene (R07069, EC 2.5.1.18). Catalysed by glutathione S-transferase: 108623276, 108624413, 108628070, 108628071, 108631829, 108631875, 108632622, 113463808; prostaglandin-H2 D-isomerase / glutathione transferase: 108625879, GstS4, 108625888, 108628166, 108628850, 108629542, 108629543.
  Bromobenzene-2,3-oxide => 2,3-Dihydro-2-S-glutathionyl-3-hydroxy bromobenzene. Bromobenzene-2,3-oxide + Glutathione <=> 2,3-Dihydro-2-S-glutathionyl-3-hydroxy bromobenzene (R07070, EC 2.5.1.18). Catalysed by glutathione S-transferase: 108623276, 108624413, 108628070, 108628071, 108631829, 108631875, 108632622, 113463808; prostaglandin-H2 D-isomerase / glutathione transferase: 108625879, GstS4, 108625888, 108628166, 108628850, 108629542, 108629543.
  Benzo[a]pyrene-7,8-dihydrodiol => 7,8-Dihydro-7-hydroxy-8-S-glutathionyl-benzo[a]pyrene. Benzo[a]pyrene-7,8-dihydrodiol + Glutathione <=> 7,8-Dihydro-7-hydroxy-8-S-glutathionyl-benzo[a]pyrene + H2O (R07084, EC 2.5.1.18). Catalysed by glutathione S-transferase: 108623276, 108624413, 108628070, 108628071, 108631829, 108631875, 108632622, 113463808; prostaglandin-H2 D-isomerase / glutathione transferase: 108625879, GstS4, 108625888, 108628166, 108628850, 108629542, 108629543.
  Benzo[a]pyrene-4,5-oxide => 4,5-Dihydro-4-hydroxy-5-S-glutathionyl-benzo[a]pyrene. Benzo[a]pyrene-4,5-oxide + Glutathione <=> 4,5-Dihydro-4-hydroxy-5-S-glutathionyl-benzo[a]pyrene (R07083, EC 2.5.1.18). Catalysed by glutathione S-transferase: 108623276, 108624413, 108628070, 108628071, 108631829, 108631875, 108632622, 113463808; prostaglandin-H2 D-isomerase / glutathione transferase: 108625879, GstS4, 108625888, 108628166, 108628850, 108629542, 108629543.
  2,2-Dichloroacetaldehyde => S-(2,2-Dichloro-1-hydroxy)ethyl glutathione. 2,2-Dichloroacetaldehyde + Glutathione <=> S-(2,2-Dichloro-1-hydroxy)ethyl glutathione (R07091, EC 2.5.1.18). Catalysed by glutathione S-transferase: 108623276, 108624413, 108628070, 108628071, 108631829, 108631875, 108632622, 113463808; prostaglandin-H2 D-isomerase / glutathione transferase: 108625879, GstS4, 108625888, 108628166, 108628850, 108629542, 108629543.
  1,1-Dichloroethylene epoxide => 2-(S-Glutathionyl)acetyl chloride. 1,1-Dichloroethylene epoxide + Glutathione <=> 2-(S-Glutathionyl)acetyl chloride + Hydrochloric acid (R07092, EC 2.5.1.18). Catalysed by glutathione S-transferase: 108623276, 108624413, 108628070, 108628071, 108631829, 108631875, 108632622, 113463808; prostaglandin-H2 D-isomerase / glutathione transferase: 108625879, GstS4, 108625888, 108628166, 108628850, 108629542, 108629543.
  2-(S-Glutathionyl)acetyl chloride => 2-(S-Glutathionyl)acetyl glutathione. 2-(S-Glutathionyl)acetyl chloride + Glutathione <=> 2-(S-Glutathionyl)acetyl glutathione + Hydrochloric acid (R07094, EC 2.5.1.18). Catalysed by glutathione S-transferase: 108623276, 108624413, 108628070, 108628071, 108631829, 108631875, 108632622, 113463808; prostaglandin-H2 D-isomerase / glutathione transferase: 108625879, GstS4, 108625888, 108628166, 108628850, 108629542, 108629543.
  Chloroacetyl chloride => S-(2-Chloroacetyl)glutathione. Chloroacetyl chloride + Glutathione <=> S-(2-Chloroacetyl)glutathione + Hydrochloric acid (R07093, EC 2.5.1.18). Catalysed by glutathione S-transferase: 108623276, 108624413, 108628070, 108628071, 108631829, 108631875, 108632622, 113463808; prostaglandin-H2 D-isomerase / glutathione transferase: 108625879, GstS4, 108625888, 108628166, 108628850, 108629542, 108629543.
  Chloral hydrate => Trichloroethanol. Chloral hydrate + NADH + H+ <=> Trichloroethanol + NAD+ + H2O (R07105, EC 1.1.1.1). Catalysed by S-(hydroxymethyl)glutathione dehydrogenase / alcohol dehydrogenase: Fdh (108623640).
  Trichloroethanol <=> Trichloroethanol glucuronide. Trichloroethanol + UDP-glucuronate <=> Trichloroethanol glucuronide + UDP (R07106, EC 2.4.1.17). Catalysed by glucuronosyltransferase: 108621938, 108622329, 108623381, 108623565, 108623566, 108625791, 108628453, 108628665, 108628681, 108628867.
  Trichloroethene => S-(1,2-Dichlorovinyl)glutathione. Trichloroethene + Glutathione <=> S-(1,2-Dichlorovinyl)glutathione + Hydrochloric acid (R07100, EC 2.5.1.18). Catalysed by glutathione S-transferase: 108623276, 108624413, 108628070, 108628071, 108631829, 108631875, 108632622, 113463808; prostaglandin-H2 D-isomerase / glutathione transferase: 108625879, GstS4, 108625888, 108628166, 108628850, 108629542, 108629543.
  2-Bromoacetaldehyde => S-(Formylmethyl)glutathione. 2-Bromoacetaldehyde + Glutathione <=> S-(Formylmethyl)glutathione + Hydrobromic acid (R07116, EC 2.5.1.18). Catalysed by glutathione S-transferase: 108623276, 108624413, 108628070, 108628071, 108631829, 108631875, 108632622, 113463808; prostaglandin-H2 D-isomerase / glutathione transferase: 108625879, GstS4, 108625888, 108628166, 108628850, 108629542, 108629543.
  1,2-Dibromoethane => Glutathione episulfonium ion. 1,2-Dibromoethane + Glutathione + H+ <=> Glutathione episulfonium ion + 2 Hydrobromic acid (R07113, EC 2.5.1.18). Catalysed by glutathione S-transferase: 108623276, 108624413, 108628070, 108628071, 108631829, 108631875, 108632622, 113463808; prostaglandin-H2 D-isomerase / glutathione transferase: 108625879, GstS4, 108625888, 108628166, 108628850, 108629542, 108629543.
  Aflatoxin B1-exo-8,9-epoxide => Aflatoxin B1exo-8,9-epoxide-GSH. Aflatoxin B1-exo-8,9-epoxide + Glutathione <=> Aflatoxin B1exo-8,9-epoxide-GSH (R09409, EC 2.5.1.18). Catalysed by glutathione S-transferase: 108623276, 108624413, 108628070, 108628071, 108631829, 108631875, 108632622, 113463808; prostaglandin-H2 D-isomerase / glutathione transferase: 108625879, GstS4, 108625888, 108628166, 108628850, 108629542, 108629543.
  Links 4-(Methylnitrosamino)-1-(3-pyridyl)-1-butanol and 4-(Methylnitrosamino)-1-(3-pyridyl)-1-butanol glucuronide. 4-(Methylnitrosamino)-1-(3-pyridyl)-1-butanol + UDP-glucuronate <=> 4-(Methylnitrosamino)-1-(3-pyridyl)-1-butanol glucuronide + UDP (R09426, EC 2.4.1.17). Catalysed by glucuronosyltransferase: 108621938, 108622329, 108623381, 108623565, 108623566, 108625791, 108628453, 108628665, 108628681, 108628867.
  Links 4-(Methylnitrosamino)-1-(3-pyridyl)-1-butanol and NNAL-N-glucuronide. 4-(Methylnitrosamino)-1-(3-pyridyl)-1-butanol + UDP-glucuronate <=> NNAL-N-glucuronide + UDP (R09427, EC 2.4.1.17). Catalysed by glucuronosyltransferase: 108621938, 108622329, 108623381, 108623565, 108623566, 108625791, 108628453, 108628665, 108628681, 108628867.
